Phosphatidylserine biosynthesis in Neogale vison

Class: Phospholipid metabolism. Proteins placed by automatic annotation (unreviewed entries).

Member: L-serine-phosphatidylethanolamine phosphatidyltransferase (EC 2.7.8.29). Genes: ENSNVIG00000005463.1 (A0A8C7AD77)
  a 1,2-diacyl-sn-glycero-3-phosphoethanolamine + L-serine = a 1,2-diacyl-sn-glycero-3-phospho-L-serine + ethanolamine [RHEA:27606]
  1-hexadecanoyl-2-(9Z-octadecenoyl)-sn-glycero-3-phosphoethanolamine + L-serine = 1-hexadecanoyl-2-(9Z-octadecenoyl)-sn-glycero-3-phospho-L-serine + ethanolamine [RHEA:41484]
  1-(1Z-octadecenyl)-2-(9Z-octadecenoyl)-sn-glycero-3-phosphoethanolamine + L-serine = 1-(1Z-octadecenyl)-2-(9Z-octadecenoyl)-sn-glycero-3-phospho-L-serine + ethanolamine [RHEA:41600]
  1-octadecanoyl-2-(5Z,8Z,11Z,14Z)-eicosatetraenoyl-sn-glycero-3-phosphoethanolamine + L-serine = 1-octadecanoyl-2-(5Z,8Z,11Z,14Z)-eicosatetraenoyl-sn-glycero-3-phosphoserine + ethanolamine [RHEA:41500]
  1-octadecanoyl-2-(9Z-octadecenoyl)-sn-glycero-3-phosphoethanolamine + L-serine = 1-octadecanoyl-2-(9Z-octadecenoyl)-sn-glycero-3-phospho-L-serine + ethanolamine [RHEA:40795]
  1-hexadecanoyl-2-(4Z,7Z,10Z,13Z,16Z,19Z-docosahexaenoyl)-sn-glycero-3-phosphoethanolamine + L-serine = 1-hexadecanoyl-2-(4Z,7Z,10Z,13Z,16Z,19Z-docosahexaenoyl)-sn-glycero-3-phosphoserine + ethanolamine [RHEA:41488]
  1-(1Z-octadecenyl)-2-(4Z,7Z,10Z,13Z,16Z,19Z-docosahexaenoyl)-sn-glycero-3-phosphoethanolamine + L-serine = 1-(1Z-octadecenyl)-2-(4Z,7Z,10Z,13Z,16Z,19Z-docosahexaenoyl)-sn-glycero-3-phospho-L-serine + ethanolamine [RHEA:41496]
  1-octadecanoyl-2-(4Z,7Z,10Z,13Z,16Z,19Z-docosahexaenoyl)-sn-glycero-3-phosphoethanolamine + L-serine = 1-octadecanoyl-2-(4Z,7Z,10Z,13Z,16Z,19Z-docosahexaenoyl)-sn-glycero-3-phosphoserine + ethanolamine [RHEA:41492]
  1-(1Z-octadecenyl)-2-(5Z,8Z,11Z,14Z- eicosatetraenoyl)-sn-glycero-3-phosphoethanolamine + L-serine = 1-(1Z-octadecenyl)-2-(5Z,8Z,11Z,14Z-eicosatetraenoyl)-sn-glycero-3-phospho-L-serine + ethanolamine [RHEA:41604]
Member: L-serine-phosphatidylethanolamine phosphatidyltransferase (EC 2.7.8.29). Genes: PTSS2 (U6DP77)
  a 1,2-diacyl-sn-glycero-3-phosphoethanolamine + L-serine = a 1,2-diacyl-sn-glycero-3-phospho-L-serine + ethanolamine [RHEA:27606]
  1-hexadecanoyl-2-(4Z,7Z,10Z,13Z,16Z,19Z-docosahexaenoyl)-sn-glycero-3-phosphoethanolamine + L-serine = 1-hexadecanoyl-2-(4Z,7Z,10Z,13Z,16Z,19Z-docosahexaenoyl)-sn-glycero-3-phosphoserine + ethanolamine [RHEA:41488]
  1-(1Z-octadecenyl)-2-(5Z,8Z,11Z,14Z- eicosatetraenoyl)-sn-glycero-3-phosphoethanolamine + L-serine = 1-(1Z-octadecenyl)-2-(5Z,8Z,11Z,14Z-eicosatetraenoyl)-sn-glycero-3-phospho-L-serine + ethanolamine [RHEA:41604]
  1-(1Z-octadecenyl)-2-(4Z,7Z,10Z,13Z,16Z,19Z-docosahexaenoyl)-sn-glycero-3-phosphoethanolamine + L-serine = 1-(1Z-octadecenyl)-2-(4Z,7Z,10Z,13Z,16Z,19Z-docosahexaenoyl)-sn-glycero-3-phospho-L-serine + ethanolamine [RHEA:41496]
  1-hexadecanoyl-2-(9Z-octadecenoyl)-sn-glycero-3-phosphoethanolamine + L-serine = 1-hexadecanoyl-2-(9Z-octadecenoyl)-sn-glycero-3-phospho-L-serine + ethanolamine [RHEA:41484]
  1-octadecanoyl-2-(4Z,7Z,10Z,13Z,16Z,19Z-docosahexaenoyl)-sn-glycero-3-phosphoethanolamine + L-serine = 1-octadecanoyl-2-(4Z,7Z,10Z,13Z,16Z,19Z-docosahexaenoyl)-sn-glycero-3-phosphoserine + ethanolamine [RHEA:41492]
  1-octadecanoyl-2-(5Z,8Z,11Z,14Z)-eicosatetraenoyl-sn-glycero-3-phosphoethanolamine + L-serine = 1-octadecanoyl-2-(5Z,8Z,11Z,14Z)-eicosatetraenoyl-sn-glycero-3-phosphoserine + ethanolamine [RHEA:41500]
  1-(1Z-octadecenyl)-2-(9Z-octadecenoyl)-sn-glycero-3-phosphoethanolamine + L-serine = 1-(1Z-octadecenyl)-2-(9Z-octadecenoyl)-sn-glycero-3-phospho-L-serine + ethanolamine [RHEA:41600]
  1-octadecanoyl-2-(9Z-octadecenoyl)-sn-glycero-3-phosphoethanolamine + L-serine = 1-octadecanoyl-2-(9Z-octadecenoyl)-sn-glycero-3-phospho-L-serine + ethanolamine [RHEA:40795]
Member: L-serine-phosphatidylethanolamine phosphatidyltransferase (EC 2.7.8.29). Genes: ENSNVIG00000005463.1 (A0A8C7AGK8)
  a 1,2-diacyl-sn-glycero-3-phosphoethanolamine + L-serine = a 1,2-diacyl-sn-glycero-3-phospho-L-serine + ethanolamine [RHEA:27606]
  1-octadecanoyl-2-(4Z,7Z,10Z,13Z,16Z,19Z-docosahexaenoyl)-sn-glycero-3-phosphoethanolamine + L-serine = 1-octadecanoyl-2-(4Z,7Z,10Z,13Z,16Z,19Z-docosahexaenoyl)-sn-glycero-3-phosphoserine + ethanolamine [RHEA:41492]
  1-hexadecanoyl-2-(4Z,7Z,10Z,13Z,16Z,19Z-docosahexaenoyl)-sn-glycero-3-phosphoethanolamine + L-serine = 1-hexadecanoyl-2-(4Z,7Z,10Z,13Z,16Z,19Z-docosahexaenoyl)-sn-glycero-3-phosphoserine + ethanolamine [RHEA:41488]
  1-octadecanoyl-2-(5Z,8Z,11Z,14Z)-eicosatetraenoyl-sn-glycero-3-phosphoethanolamine + L-serine = 1-octadecanoyl-2-(5Z,8Z,11Z,14Z)-eicosatetraenoyl-sn-glycero-3-phosphoserine + ethanolamine [RHEA:41500]
  1-(1Z-octadecenyl)-2-(4Z,7Z,10Z,13Z,16Z,19Z-docosahexaenoyl)-sn-glycero-3-phosphoethanolamine + L-serine = 1-(1Z-octadecenyl)-2-(4Z,7Z,10Z,13Z,16Z,19Z-docosahexaenoyl)-sn-glycero-3-phospho-L-serine + ethanolamine [RHEA:41496]
  1-(1Z-octadecenyl)-2-(9Z-octadecenoyl)-sn-glycero-3-phosphoethanolamine + L-serine = 1-(1Z-octadecenyl)-2-(9Z-octadecenoyl)-sn-glycero-3-phospho-L-serine + ethanolamine [RHEA:41600]
  1-octadecanoyl-2-(9Z-octadecenoyl)-sn-glycero-3-phosphoethanolamine + L-serine = 1-octadecanoyl-2-(9Z-octadecenoyl)-sn-glycero-3-phospho-L-serine + ethanolamine [RHEA:40795]
  1-hexadecanoyl-2-(9Z-octadecenoyl)-sn-glycero-3-phosphoethanolamine + L-serine = 1-hexadecanoyl-2-(9Z-octadecenoyl)-sn-glycero-3-phospho-L-serine + ethanolamine [RHEA:41484]
  1-(1Z-octadecenyl)-2-(5Z,8Z,11Z,14Z- eicosatetraenoyl)-sn-glycero-3-phosphoethanolamine + L-serine = 1-(1Z-octadecenyl)-2-(5Z,8Z,11Z,14Z-eicosatetraenoyl)-sn-glycero-3-phospho-L-serine + ethanolamine [RHEA:41604]
Member: L-serine-phosphatidylethanolamine phosphatidyltransferase (EC 2.7.8.29). Genes: Q9BUQ5 (U6DRR0), PTSS1 (U6DVY8), PTDSS1 (A0A8C7EY42)
  a 1,2-diacyl-sn-glycero-3-phosphoethanolamine + L-serine = a 1,2-diacyl-sn-glycero-3-phospho-L-serine + ethanolamine [RHEA:27606]
  a 1,2-diacyl-sn-glycero-3-phosphocholine + L-serine = a 1,2-diacyl-sn-glycero-3-phospho-L-serine + choline [RHEA:45088]
